# Cell cycle organisation > mitosis and meiosis > meiotic recombination > meiotic crossover > FANCM-MHF DNA remodeling complex > DNA translocase component FANCM

Organism: Cardamine hirsuta
Source: MapMan bin assignment (PLAZA 5.0)

Genes assigned to this bin (1):
- CARHR034280

Identifier: 13.3.5.5.4.1
Parent bin: Cell cycle organisation > mitosis and meiosis > meiotic recombination > meiotic crossover > FANCM-MHF DNA remodeling complex
